A KEGG organism pathway
Organism: Aurantiacibacter gangjinensis (Prokaryotes > Bacteria > Alphaproteobacteria > Aurantiacibacter)
Derived from the reference map by orthology, which does not show that the pathway is active here.

[Reactions]
- 3-[(3aS,4S,5R,7aS)-5-Hydroxy-7a-methyl-1-oxooctahydro-1H-inden-4-yl]-3-oxopropanoyl-CoA => Acetyl-CoA + (3aS,4S,5R,7aS)-5-Hydroxy-7a-methyl-1-oxooctahydro-1H-indene-4-carboxyl-CoA. 3-[(3aS,4S,5R,7aS)-5-Hydroxy-7a-methyl-1-oxooctahydro-1H-inden-4-yl]-3-oxopropanoyl-CoA + CoA <=> (3aS,4S,5R,7aS)-5-Hydroxy-7a-methyl-1-oxooctahydro-1H-indene-4-carboxyl-CoA + Acetyl-CoA (R13479, EC 2.3.1.16). Catalysed by acetyl-CoA acyltransferase: BMF35_a1593.
- 9-Carboxy-6-methyl-3,7-dioxononanoyl-CoA => Acetyl-CoA + 7-Carboxy-4-methyl-5-oxoheptanoyl-CoA. 9-Carboxy-6-methyl-3,7-dioxononanoyl-CoA + CoA <=> 7-Carboxy-4-methyl-5-oxoheptanoyl-CoA + Acetyl-CoA (R13483, EC 2.3.1.16). Catalysed by acetyl-CoA acyltransferase: BMF35_a1593.
- 3,24-Dioxocholest-4-en-26-oyl-CoA => Propanoyl-CoA + 3-Oxochol-4-en-24-oyl-CoA. 3,24-Dioxocholest-4-en-26-oyl-CoA + CoA <=> 3-Oxochol-4-en-24-oyl-CoA + Propanoyl-CoA (R13467, EC 2.3.1.16). Catalysed by acetyl-CoA acyltransferase: BMF35_a1593.
- 3,22-Dioxochol-4-en-24-oyl-CoA => Acetyl-CoA + 3-Oxopregnene-20-carboxyl-CoA. 3,22-Dioxochol-4-en-24-oyl-CoA + CoA <=> 3-Oxopregnene-20-carboxyl-CoA + Acetyl-CoA (R13471, EC 2.3.1.16). Catalysed by acetyl-CoA acyltransferase: BMF35_a1593.

Name of this pathway: Steroid degradation - Aurantiacibacter gangjinensis
KEGG pathway egn00984
Class: Metabolism > Xenobiotics biodegradation and metabolism
